O-Antigen repeat unit biosynthesis - Streptomyces reticuli
KEGG pathway srw00542
Organism: Streptomyces reticuli (Prokaryotes > Bacteria > Actinomycetota > Streptomyces)
Genes are placed on KEGG's reference pathway by orthology. The organism may not use every step.
Class: Metabolism > Glycan biosynthesis and metabolism

## Genes
  tagO (TUE45_04067): putative undecaprenyl-phosphate N-acetylglucosaminyl 1-phosphate transferase [K02851; EC 2.7.8.33, 2.7.8.35]
  wecA (TUE45_05841): Decaprenyl-phosphate N-acetylglucosaminephosphotransferase [K02851; EC 2.7.8.33, 2.7.8.35]
